Pyruvate fermentation in Streptococcus sinensis

Class: Fermentation. Proteins placed by automatic annotation (unreviewed entries).

Sub-pathway: formate from pyruvate
Step 1 of 1: formate C-acetyltransferase (EC 2.3.1.54). Genes: SSIN_1992 (A0A0A0DDN3)
  formate + acetyl-CoA = pyruvate + CoA [RHEA:11844]
